XMP biosynthesis via de novo pathway in Salegentibacter salinarum

Class: Purine metabolism. Proteins placed by automatic annotation (unreviewed entries).

Sub-pathway: XMP from IMP
Step 1 of 1: IMP dehydrogenase (EC 1.1.1.205). Genes: guaB (APR41_14325, A0A2N0U0F4)
  IMP + NAD(+) + H2O = XMP + NADH + H(+) [RHEA:11708]
